MapMan bin: Polyamine metabolism > polyamine degradation > copper-containing amine oxidase (CuAO)
Species: Cucumis sativus
Database: MapMan bin assignment (MapMan store resource 536)
Identifier: 8.5.1
Parent bin: Polyamine metabolism > polyamine degradation

Genes assigned to this bin (6):
csav3_5g003790 csav3_5g003800 csav3_6g038130 csav3_6g038140 csav3_6g038150 csav3_7g022600
